IMP biosynthesis via salvage pathway in Veillonella tobetsuensis

Class: Purine metabolism. Proteins placed by automatic annotation (unreviewed entries).

Sub-pathway: IMP from hypoxanthine
Step 1 of 1: hypoxanthine phosphoribosyltransferase (EC 2.4.2.8). Genes: hpt (PAGU1579_07920, A0A2S7ZRJ5)
  IMP + diphosphate = hypoxanthine + 5-phospho-alpha-D-ribose 1-diphosphate [RHEA:17973]
  GMP + diphosphate = guanine + 5-phospho-alpha-D-ribose 1-diphosphate [RHEA:25424]
